A KEGG organism pathway
Organism: Pseudomonas canadensis (Prokaryotes > Bacteria > other Gammaproteobacteria > Pseudomonas)
The steps and any description are KEGG's general ones. This genome's genes are matched to them by orthology.

## Reactions
Malonyl-CoA + Acyl-carrier protein => Malonyl-[acyl-carrier protein]. Malonyl-CoA + Acyl-carrier protein <=> CoA + Malonyl-[acyl-carrier protein] (R01626, EC 2.3.1.39). Catalysed by [acyl-carrier-protein] S-malonyltransferase: fabD (V6L78_10965).
Apo-[acyl-carrier protein] => Acyl-carrier protein. CoA + Apo-[acyl-carrier protein] <=> Adenosine 3',5'-bisphosphate + Acyl-carrier protein (R01625, EC 2.7.8.7). Catalysed by enterobactin synthetase component D / holo-[acyl-carrier protein] synthase: V6L78_10885.

## Other genes on the map
/: holo-[acyl-carrier protein] synthase [EC:6.3.2.14 2.7.8.7]
V6L78_01175: phosphopantetheine-binding protein [K02078]
V6L78_01180: acyl carrier protein [K02078]
V6L78_07355: acyl carrier protein [K02078]
acpP (V6L78_10975): (GenBank) acyl carrier protein [K02078]

Name of this pathway: Mycolic acid biosynthesis - Pseudomonas canadensis
KEGG pathway pcaa00074
Class: Metabolism > Lipid metabolism

Mycolic acids are alpha-alkyl, beta-hydroxy long-chain fatty acids, which are essential components of the cell walls of mycobacteria and related bacteria such as Nocardia and Rhodococcus. The structures of mycolic acids are composed of a meromycolic chain and an alpha-branch. Functional groups and carbon chain lengths vary depending on the genus, species and strain levels of bacteria. Corynebacteria also synthesize mycolic acids, called corynomycolic acids, which are shorter and less modified than mycobacterial mycolic acids. In mycobacteria, the biosynthetic pathway starts with de novo synthesis and elongation of fatty acids by FAS I and FAS II, respectively. FAS II products undergo further elongation, desaturation and modification to produce meromycolic acids, while carboxylation of very-long-chain acyl-CoA further elongated by FAS I yields carboxyacyl-CoA (alpha-branch). Mycolic beta-ketoester formed by condensation of the activated meromycolic chain and the carboxylated acyl chain, upon reduction, leads to the mature mycolate, TMM (trehalose monomycolate). Mycolyltransferase (Ag85) then catalyzes the transfer of a mycolate from TMM to the cell wall arabinogalactan and to other TMMs to form mAGP and TDM (trehalose dimycolate), respectively.
